# Protein homeostasis > ubiquitin-proteasome system > ubiquitin-fold protein conjugation > ubiquitin conjugation (ubiquitylation) > ubiquitin-ligase E3 activities > RBR-type E3 ligase activities > E3 ubiquitin ligase (ARA54)

Organism: Vanilla planifolia
Source: MapMan bin assignment (PLAZA 5.0)

Genes assigned to this bin (1):
- HPP92_025674

Identifier: 19.2.2.1.4.4.2
Parent bin: Protein homeostasis > ubiquitin-proteasome system > ubiquitin-fold protein conjugation > ubiquitin conjugation (ubiquitylation) > ubiquitin-ligase E3 activities > RBR-type E3 ligase activities
